Organism: Trifolium pratense
Source: MapMan bin assignment (PLAZA 5.0)

Genes assigned to this bin (1):
- TPR.G29035

MapMan bin: Vesicle trafficking > post-Golgi trafficking > clathrin coated vesicle (CCV) machinery > CCV accessory factor activities > clathrin assembly protein (AP180)
Identifier: 22.3.1.8.1
Parent bin: Vesicle trafficking > post-Golgi trafficking > clathrin coated vesicle (CCV) machinery > CCV accessory factor activities
